Vibrio-natriegens-ATCC_14048-M9 (27410/27410-group-assigment-12): Methionine Metabolism
Organism: Vibrio natriegens NBRC 15636 = ATCC 14048 = DSM 759
18 reactions and 19 genes.
The model file names no subsystems; reactions are grouped by the subsystem or pathway that their identifiers have in BiGG, VMH, KEGG or MetaCyc, so a group may be only a fragment of its pathway.

- Acetyl-CoA + L-Homoserine <-> CoA + O Acetyl L homoserine in the cytosol. Homoserine O trans acetylase (EC 2.3.1.31), no gene assigned.
- Hydrogen sulfide + O Acetyl L homoserine -> Acetate + H+ + L-Homocysteine in the cytosol. O acetylhomoserine  thiol  lyase (EC 2.5.1.49), encoded by WP_020333661.1.
- S-Adenosyl-L-methionine + L-Homocysteine -> S-Adenosyl-L-homocysteine + H+ + L-Methionine in the cytosol. Homocysteine S-methyltransferase (EC 2.1.1.10), encoded by WP_020335995.1.
- S-Adenosyl-L-homocysteine + H2O -> Adenine + S-Ribosyl-L-homocysteine in the cytosol. S-adenosylhomocysteine nucleosidase (EC 3.2.2.9), encoded by WP_014230819.1.
- S-Ribosyl-L-homocysteine -> 4,5-dihydroxy-2,3-pentanedione + L-Homocysteine in the cytosol. S-ribosylhomocysteine cleavage enzyme (EC 4.4.1.21), encoded by WP_014232962.1.
- 4,5-dihydroxy-2,3-pentanedione -> H2O + 4-hydroxy-5-methyl-3(2H)-furanone in the cytosol. 4,5-dihydroxy-2,3-pentanedione cyclization (spontaneous), spontaneous (no gene).
- 5-Methyltetrahydrofolate + L-Homocysteine -> H+ + L-Methionine + 5,6,7,8-Tetrahydrofolate in the cytosol. Methionine synthase (EC 2.1.1.13), encoded by WP_020334526.1 or WP_020335577.1.
- ATP + H2O + L-Methionine -> S-Adenosyl-L-methionine + Phosphate + Diphosphate in the cytosol. Methionine adenosyltransferase (EC 2.5.1.6), encoded by WP_014233023.1.
- S-Adenosyl-L-methionine + Cytosine <-> S-Adenosyl-L-homocysteine + H+ + 5-Methylcytosine in the cytosol. Cytosine 5 methyltransferase (EC 2.1.1.37), no gene assigned.
- H2O + L-Methionine -> 2-Oxobutanoate + Ammonium + Methanethiol in the cytosol. Methionine g lyase (EC 4.4.1.11), encoded by WP_020334539.1.
- Hydrogen peroxide + L-Methionine -> H2O + L-Methionine Sulfoxide in the cytosol. Methionine oxidation (spontaneous), spontaneous (no gene).
- L-Methionine Sulfoxide + Reduced thioredoxin -> H2O + L-Methionine + Oxidized thioredoxin in the cytosol. L-methionine-S-oxide reductase (EC 1.8.4.14), encoded by WP_014233348.1 or WP_020334347.1 or WP_020334400.1 or WP_020334841.1 or (WP_014233348.1 and WP_020335107.1) or (WP_014233348.1 and WP_020335821.1) or (WP_020334841.1 and WP_020335107.1) or (WP_020334841.1 and WP_020335821.1).
- Hydrogen peroxide + L-Methionine -> H2O + L-methionine-R-sulfoxide in the cytosol. Methionine oxidation 2 (spontaneous), spontaneous (no gene).
- L-methionine-R-sulfoxide + Reduced thioredoxin -> H2O + L-Methionine + Oxidized thioredoxin in the cytosol. L-methionine-R-sulfoxide reductase (EC 1.8.4.14), encoded by WP_014233348.1 or WP_020334347.1 or WP_020334841.1 or (WP_014233348.1 and WP_020334550.1) or (WP_020334550.1 and WP_020334841.1).
- 5-Methyltetrahydrofolate + L-Homocysteine -> L-Methionine + 5,6,7,8-Tetrahydrofolate in the cytosol. METS (EC 2.1.1.13), encoded by WP_020334526.1 or WP_020335577.1.
- L-Homoserine + Succinyl-CoA -> CoA + O-Succinyl-L-homoserine in the cytosol. Homoserine O-succinyltransferase (EC 2.3.1.46), encoded by WP_014232008.1.
- L-Cysteine + O-Succinyl-L-homoserine -> L-Cystathionine + H+ + Succinate in the cytosol. O-succinylhomoserine lyase (L-cysteine) (EC 2.5.1.48), encoded by WP_020334622.1.
- L-Cystathionine + H2O -> L-Homocysteine + Ammonium + Pyruvate in the cytosol. Cystathionine b-lyase (EC 4.4.1.8), encoded by WP_020332971.1 or WP_020335210.1.

Genes: WP_014230819.1, WP_020333661.1, WP_020332971.1, WP_020335210.1, WP_020335995.1, WP_014232008.1, WP_014233023.1, WP_020334539.1, WP_020334526.1, WP_020335577.1, WP_014233348.1, WP_020334347.1, WP_020334400.1, WP_020334841.1, WP_020335107.1, WP_020335821.1, WP_020334550.1, WP_014232962.1, WP_020334622.1